Organism: Carpinus fangiana
Source: MapMan bin assignment (PLAZA 5.0)

Iron/zinc cation transporter (2):
Cfa005987, Cfa024758

Manganese cation transporter (9):
Cfa001540, Cfa009627, Cfa019385, Cfa019386, Cfa019387, Cfa019388, Cfa020142, Cfa024466, Cfa025013

Zinc cation transporter (4):
Cfa011582, Cfa011891, Cfa021977, Cfa007479

Metal cation transporter (1):
Cfa002138

MapMan bin: Solute transport > carrier-mediated transport > CDF superfamily > CDF family
Identifier: 24.2.9.2
Parent bin: Solute transport > carrier-mediated transport > CDF superfamily
Child terms with annotated genes: Solute transport > carrier-mediated transport > CDF superfamily > CDF family > iron/zinc cation transporter (Fe/Zn-CDF) (2); Solute transport > carrier-mediated transport > CDF superfamily > CDF family > manganese cation transporter (Mn-CDF) (9); Solute transport > carrier-mediated transport > CDF superfamily > CDF family > zinc cation transporter (Zn-CDF) (4); Solute transport > carrier-mediated transport > CDF superfamily > CDF family > metal cation transporter (1)
